Coenzyme metabolism > tetrapyrrol biosynthesis > uroporphyrinogen III formation
Setaria viridis, MapMan bin assignment (PLAZA 5.0)

Identifier: 7.12.2
Parent bin: Coenzyme metabolism > tetrapyrrol biosynthesis
Child terms with annotated genes: Coenzyme metabolism > tetrapyrrol biosynthesis > uroporphyrinogen III formation > porphobilinogen synthase (1); Coenzyme metabolism > tetrapyrrol biosynthesis > uroporphyrinogen III formation > porphobilinogen deaminase (1); Coenzyme metabolism > tetrapyrrol biosynthesis > uroporphyrinogen III formation > uroporphyrinogen III synthase (2)

Coenzyme metabolism > tetrapyrrol biosynthesis > uroporphyrinogen III formation > porphobilinogen synthase (1):
LOC117852193

Coenzyme metabolism > tetrapyrrol biosynthesis > uroporphyrinogen III formation > porphobilinogen deaminase (1):
- LOC117848872 (porphobilinogen deaminase, chloroplastic)

Coenzyme metabolism > tetrapyrrol biosynthesis > uroporphyrinogen III formation > uroporphyrinogen III synthase (2):
- LOC117840410 (uroporphyrinogen-III synthase, chloroplastic)
- LOC117840093 (uroporphyrinogen-III synthase, chloroplastic)
